Glycosylphosphatidylinositol-anchor biosynthesis in Dracunculus medinensis

Class: Glycolipid biosynthesis. Proteins placed by automatic annotation (unreviewed entries).

Member: diphthine methyl ester synthase (EC 2.1.1.314). Genes: DME_LOCUS5418 (A0A0N4U2X7)
  2-[(3S)-amino-3-carboxypropyl]-L-histidyl-[translation elongation factor 2] + 4 S-adenosyl-L-methionine = diphthine methyl ester-[translation elongation factor 2] + 4 S-adenosyl-L-homocysteine + 3 H(+) [RHEA:42652]
Other members. Genes: DME_LOCUS8249 (A0A0N4UB07), DME_LOCUS9293 (A0A0N4UDX5), DME_LOCUS783 (A0A0N4UEI2), DME_LOCUS10041 (A0A0N4UIH0), DME_LOCUS1928 (A0A0N4UJ89), DME_LOCUS1929 (A0A0N4UJ90), DME_LOCUS2446 (A0A0N4UL21), DME_LOCUS4816 (A0A158Q2M8), DME_LOCUS787 (A0A3P7P5I2), DME_LOCUS6756 (A0A3P7Q092), DME_LOCUS6551 (A0A3P7Q383), DME_LOCUS3815 (A0A3P7SI11), DME_LOCUS6259 (A0A3P7SMP0), DME_LOCUS9462 (A0A3P7TCE2)
